Solute transport > primary active transport > VHP PPase family
Solanum tuberosum, MapMan bin assignment (PLAZA 5.0)

Identifier: 24.1.4
Parent bin: Solute transport > primary active transport
Child terms with annotated genes: Solute transport > primary active transport > VHP PPase family > proton-translocating pyrophosphatase (VHP1) (4); Solute transport > primary active transport > VHP PPase family > proton-translocating pyrophosphatase (VHP2) (1)

Solute transport > primary active transport > VHP PPase family > proton-translocating pyrophosphatase (VHP1) (4):
LOC102600043 LOC102579479 LOC102604491 LOC102583477

Solute transport > primary active transport > VHP PPase family > proton-translocating pyrophosphatase (VHP2) (1):
- PGSC0003DMG400025085
